Organism: Lupinus albus
Source: MapMan bin assignment (PLAZA 5.0)

Genes assigned to this bin (6):
Lalb_Chr06g0174341, Lalb_Chr14g0363121, Lalb_Chr21g0317561, Lalb_Chr02g0157871, Lalb_Chr06g0174351, Lalb_Chr24g0403381

MapMan bin: Cellular respiration > oxidative phosphorylation > cytochrome c reductase complex > component cytochrome c1
Identifier: 2.4.3.2
Parent bin: Cellular respiration > oxidative phosphorylation > cytochrome c reductase complex
